Organism: Gallus gallus

Receptors in cell-cell communication lists:
LRP1 (Low-density lipoprotein receptor-related protein 1): listed by ConnectomeDB2025; inferred from the human pair; PMID 11248808, 11290339
LY96: listed by ConnectomeDB2025; inferred from the human pair; PMID 11912201
SCARF1: listed by ConnectomeDB2025; inferred from the human pair; PMID 15371419
TLR2: listed by ConnectomeDB2025; inferred from the human pair; PMID 11912201
TLR4: listed by ConnectomeDB2025; inferred from the human pair; PMID 11912201

Ligand: HSP90B1
Protein name: Endoplasmin